Lipid metabolism > fatty acid biosynthesis > citrate shuttle
Selaginella moellendorffii, MapMan bin assignment (PLAZA 5.0)

Identifier: 5.1.1
Parent bin: Lipid metabolism > fatty acid biosynthesis
Child terms with annotated genes: Lipid metabolism > fatty acid biosynthesis > citrate shuttle > mitochondrial dicarboxylate transporter (2); Lipid metabolism > fatty acid biosynthesis > citrate shuttle > ATP-dependent citrate lyase heterodimer (3); Lipid metabolism > fatty acid biosynthesis > citrate shuttle > cytosolic NAD-dependent malate dehydrogenase (1); Lipid metabolism > fatty acid biosynthesis > citrate shuttle > cytosolic NADP-dependent malic enzyme (2); Lipid metabolism > fatty acid biosynthesis > citrate shuttle > MPC pyruvate carrier complex (3)

Lipid metabolism > fatty acid biosynthesis > citrate shuttle > mitochondrial dicarboxylate transporter (2):
- SMO298G0005
- SMO361G0071

Lipid metabolism > fatty acid biosynthesis > citrate shuttle > ATP-dependent citrate lyase heterodimer (3):
- SMO340G0054
- SMO351G0056
- SMO364G0555

Lipid metabolism > fatty acid biosynthesis > citrate shuttle > cytosolic NAD-dependent malate dehydrogenase (1):
SMO329G0018

Lipid metabolism > fatty acid biosynthesis > citrate shuttle > cytosolic NADP-dependent malic enzyme (2):
SMO352G0003, SMO358G0721

Lipid metabolism > fatty acid biosynthesis > citrate shuttle > MPC pyruvate carrier complex (3):
SMO118G0466, SMO169G0135, SMO351G0625
